Organism: Aethionema arabicum
Source: PlantRegMap
Method: promoter motif matches that lie in conserved elements or pass the FunTFBS conservation filter

Targets with a functional binding site (FunTFBS) (102):
AA61G00101 AA46G00138 AA27G00065 AA20G00012 AA53G01012 AA26G00541 AA8G00020 AA19G00147 AA39G00519 AA29G00125 AA39G00306 AA65G00305 AA53G01111 AA89G00023 AA39G00307 AA13G00103 AA40G00117 AA53G00615 AA33G00283 AA32G01233 AA123G00008 AA32G00240 AA32G01136 AA6G00141 AA21G00325
AA75G00045 AA50G00040 AA13G00132 AA87G00380 AA10G00456 AA78G00035 AA39G00251 AA44G00022 AA31G00469 AA25G00015 AA53G01005 AA5G00079 AA19G00302 AA1G00173 AA44G00646 AA29G00204 AA31G00318 AA31G00185 AA26G00540 AA10G00070 AA32G00968 AA2G00161 AA26G00768 AA40G00064 AA19G00146
AA39G00544 AA32G01088 AA32G00967 AA57G00453 AA6G00140 AA8G00223 AA8G00357 AA33G00036 AA8G00298 AA93G00089 AA4G00299 AA8G00021 AA26G00507 AA123G00141 AA19G00317 AA57G00452 AA26G00527 AA65G00353 AA32G00276 AA77G00023 AA87G00379 AA37G00097 AA44G00647 AA31G00106 AA32G00239
AA4G00132 AA5G00330 AA53G01105 AA21G00006 AA53G01204 AA39G00614 AA53G01166 AA53G01379 AA42G00024 AA41G00059 AA32G01137 AA19G00081 AA40G00227 AA25G00104 AA54G00373 AA93G00123 AA11G00055 AA224G00011 AA57G00155 AA93G00124 AA53G01378 AA803G00001 AA9G00022 AA21G00333 AA10G00455
AA271G00004 AA31G00734

Targets with a motif in a conserved element (248):
AA62G00070, AA102G00140, AA4G00090, AA26G00245, AA19G00129, AA40G00438, AA26G00318, AA26G00343, AA3G00118, AA148G00006, AA87G00029, AA57G00026, AA56G00051, AA3G00062, AA77G00026, AA3G00027, AA19G00438, AA53G00875, AA118G00065, AA27G00120, AA27G00119, AA6G00295, AA16G00009, AA13G00006, AA89G00016,
AA33G00031, AA31G00531, AA37G00189, AA4G00250, AA31G00530, AA40G00662, AA4G00242, AA57G00048, AA77G00025, AA33G00274, AA39G00115, AA394G00006, AA8G00037, AA26G00271, AA40G00347, AA87G00279, AA34G00022, AA53G01037, AA93G00095, AA39G00260, AA87G00186, AA29G00068, AA19G00226, AA62G00066, AA18G00016,
AA24G00071, AA60G00005, AA128G00009, AA65G00294, AA46G00096, AA19G00162, AA57G00440, AA38G00068, AA35G00002, AA9G00093, AA32G01091, AA55G00005, AA26G00596, AA19G00055, AA31G00419, AA54G00268, AA26G00413, AA4G00041, AA112G00009, AA32G00760, AA31G00080, AA33G00137, AA32G00761, AA74G00031, AA40G00446,
AA12G00131, AA26G00345, AA19G00187, AA284G00005, AA2G00162, AA6G00062, AA15G00060, AA290G00006, AA46G00062, AA19G00062, AA6G00039, AA8G00078, AA102G00062, AA53G01082, AA32G00433, AA38G00029, AA57G00025, AA5G00145, AA26G00342, AA27G00118, AA61G00140, AA2G00012, AA4G00285, AA52G00049, AA130G00001,
AA96G00141, AA31G00191, AA290G00007, AA9G00166, AA3G00122, AA84G00016, AA54G00254, AA5G00211, AA198G00002, AA61G00537, AA12G00004, AA87G00121, AA61G00512, AA41G00060, AA26G00190, AA32G00424, AA113G00006, AA63G00034, AA30G00364, AA4G00287, AA32G00763, AA31G00467, AA31G00828, AA12G00043, AA54G00241,
AA53G01407, AA32G00506, AA53G00210, AA44G00645, AA31G00529, AA30G00324, AA33G00177, AA40G00344, AA26G00595, AA53G01349, AA10G00468, AA21G00321, AA37G00177, AA4G00197, AA12G00080, AA96G00136, AA1G00170, AA53G01138, AA3G00317, AA22G00034, AA260G00005, AA8G00324, AA26G00607, AA32G00762, AA56G00026,
AA12G00003, AA207G00009, AA90G00051, AA50G00063, AA10G00039, AA61G00239, AA7G00025, AA2G00120, AA57G00066, AA39G00681, AA57G00047, AA131G00042, AA31G00422, AA5G00116, AA190G00003, AA53G00272, AA76G00024, AA102G00082, AA81G00042, AA10G00047, AA118G00053, AA65G00292, AA40G00162, AA39G00784, AA53G01035,
AA26G00367, AA61G00644, AA65G00045, AA40G00545, AA5G00150, AA53G00754, AA163G00009, AA29G00161, AA53G00733, AA13G00041, AA198G00001, AA18G00133, AA53G01113, AA31G00695, AA9G00202, AA33G00277, AA27G00036, AA32G00438, AA96G00068, AA57G00068, AA54G00099, AA102G00173, AA34G00021, AA87G00028, AA29G00025,
AA2G00039, AA30G00277, AA26G00584, AA61G00558, AA29G00044, AA53G01009, AA102G00291, AA60G00135, AA21G00002, AA26G00697, AA16G00048, AA216G00009, AA31G00361, AA4G00091, AA81G00067, AA37G00052, AA40G00537, AA53G00725, AA10G00062, AA4G00129, AA30G00182, AA27G00121, AA5G00009, AA37G00184, AA8G00354,
AA9G00176, AA3G00262, AA491G00008, AA50G00064, AA14G00006, AA148G00005, AA39G00106, AA65G00192, AA77G00022, AA61G00563, AA3G00209, AA31G00508, AA39G00332, AA21G00210, AA2G00190, AA96G00086, AA15G00180, AA39G00316, AA6G00061, AA30G00098, AA31G00346, AA31G00180, AA53G00498

Regulon: AA96G00078 targets
